Target: CHCHD3
Organism: Homo sapiens
Evidence: text mining, prediction, high-throughput screens or automatic expansion of pathway diagrams; not curated as such by hand
Identifier: Q9NX63
Protein name: MICOS complex subunit MIC19

Text-mined or predicted regulation:
- E2F4 (Transcription factor E2F4) regulates transcription of CHCHD3 [HTRIdb, PAZAR, DoRothEA confidence D; PMID 17531812]
- Transcription factors without a cited paper, each regulates transcription of CHCHD3: CEBPA, CTCF, EGR1, ESR1, FOS, GATA2, MITF, PRDM14, RUNX1, SOX2, SPI1, STAT1, TFAP2C [PAZAR, DoRothEA confidence D]; E2F1 [ENCODE-proximal, PAZAR, DoRothEA confidence D]; FOXA1 [JASPAR, PAZAR, DoRothEA confidence C]; GATA3 [HOCOMOCO, PAZAR, DoRothEA confidence C]; THAP11 [HOCOMOCO, ReMap, DoRothEA confidence C]